Butanoate metabolism in Parolsenella catena
Subsystem of 2003188.3 (emmamglass/ProbioticsAndWomensHealth), a genome-scale metabolic model of Parolsenella catena. It holds 4 reactions and 3 genes.
The model file names no subsystems; reactions are grouped by the subsystem or pathway that their identifiers have in BiGG, VMH, KEGG or MetaCyc, so a group may be only a fragment of its pathway.
Identifiers like pcat:Pcatena_06180 are KEGG genes, often of other species, which seem to stand in for this genome's matching genes.

reaction | equation | compartment | EC | gene rule | PMID
rxn34627_c: butanal dehydrogenase | Butanal + NAD + CoA <-> NADH + H+ + Butyryl-CoA | cytosol | 1.2.1.10, 1.2.1.57, 1.2.1.87 | pcat:Pcatena_06180 | -
rxn02527_c: rxn02527 | NADH + H+ + Butanal <-> n-Butanol + NAD | cytosol | 1.1.1.- | ehl:EHLA_2943 | -
rxn19673_c: ENZRXN-201-RXN | NADPH + H+ + Butanal <-> NADP + n-Butanol | cytosol | 1.1.1.- | ehl:EHLA_2943 | -
rxn25216_c: RXN-8889 | 4-Hydroxybutanoate + Acetyl-CoA <-> 4-Hydroxybutyryl-CoA + Acetate | cytosol | 2.8.3.- | arf:AR1Y2_2846 | -